oxygenic photosynthesis

Organism: Dioscorea rotundata
Source: DrotundataCyc enzyme list, placed on PMN pathways by enzyme name (computationally predicted pathway/genome database)

Reaction steps:
[photosynthesis light reactions]
1. hν [cytosol] + 2 plastoquinone + 4 H+ [out] + 2 H2O [in] => 2 plastoquinol + 4 H+ [in] + dioxygen [in] (EC 1.10.3.9; PSII-RXN)
   enzyme: photosystem II, encoded by DRNTG_09492, DRNTG_33944, DRNTG_11369, DRNTG_35153, DRNTG_23704, DRNTG_23970, DRNTG_14097, DRNTG_14098, DRNTG_14426, DRNTG_14447, DRNTG_19711, DRNTG_14607, DRNTG_24709, DRNTG_01749, DRNTG_25254, DRNTG_25255, DRNTG_03877, DRNTG_03922, DRNTG_03923, DRNTG_27499, DRNTG_27688, DRNTG_27689, DRNTG_29591, DRNTG_06982, DRNTG_28238, DRNTG_30383, DRNTG_30634, DRNTG_22601, DRNTG_18307
2. a plastoquinol + 2 oxidized plastocyanin [in] + 2 H+ [out] => a plastoquinone + 4 H+ [in] + 2 reduced plastocyanin [in] (EC 7.1.1.6; PLASTOQUINOL--PLASTOCYANIN-REDUCTASE-RXN)
   enzyme: plastoquinol-plastocyanin reductase, encoded by DRNTG_16518, DRNTG_25988, DRNTG_29592, DRNTG_29593, DRNTG_08665
3. hν [cytosol] + a reduced plastocyanin [in] + an oxidized ferredoxin [iron-sulfur] cluster [out] => an oxidized plastocyanin [in] + a reduced ferredoxin [iron-sulfur] cluster [out] (EC 1.97.1.12; RXN-15479)
   enzyme: photosystem I, encoded by DRNTG_32916, DRNTG_19191, DRNTG_35097, DRNTG_02202, DRNTG_02682, DRNTG_27158, DRNTG_05705, DRNTG_06258
4. NADP+ [out] + H+ [out] + 2 reduced ferredoxin [iron-sulfur] cluster [out] <=> 2 oxidized ferredoxin [iron-sulfur] cluster [out] + NADPH [out] (EC 1.18.1.2; 1.18.1.2-RXN)
   no enzyme is linked to this step in the database
[Calvin-Benson-Bassham cycle]
5. glycerone phosphate + D-glyceraldehyde 3-phosphate <=> β-D-fructofuranose 1,6-bisphosphate (EC 4.1.2.13; F16ALDOLASE-RXN)
   enzyme: fructose-bisphosphate aldolase, encoded by DRNTG_00296, DRNTG_15450, DRNTG_02085, DRNTG_02086, DRNTG_02089, DRNTG_02090, DRNTG_26660, DRNTG_26661, DRNTG_29622, DRNTG_22114, DRNTG_18299
   follows step 13
6. β-D-fructofuranose 1,6-bisphosphate + H2O => β-D-fructofuranose 6-phosphate + phosphate (EC 3.1.3.11; F16BDEPHOS-RXN; location: periplasm (sensu Gram-negative Bacteria), cytosol)
   enzyme: fructose-1,6-bisphosphatase, encoded by DRNTG_18049, DRNTG_29357, DRNTG_08301
7. β-D-fructofuranose 6-phosphate + D-glyceraldehyde 3-phosphate <=> D-erythrose 4-phosphate + D-xylulose 5-phosphate (EC 2.2.1.1; 2TRANSKETO-RXN)
   enzyme: transketolase, encoded by DRNTG_23059, DRNTG_23060, DRNTG_10568, DRNTG_13552, DRNTG_18045, DRNTG_25504, DRNTG_29705, DRNTG_29706, DRNTG_29707
8. D-xylulose 5-phosphate <=> D-ribulose 5-phosphate (EC 5.1.3.1; RIBULP3EPIM-RXN)
   enzyme: ribulose-phosphate 3-epimerase, encoded by DRNTG_14674, DRNTG_14675, DRNTG_14676, DRNTG_27390
   follows step 16
9. D-ribulose 5-phosphate + ATP => H+ + D-ribulose-1,5-bisphosphate + ADP (EC 2.7.1.19; PHOSPHORIBULOKINASE-RXN)
   enzyme: phosphoribulokinase, encoded by DRNTG_31480
   follows step 17
10. D-ribulose-1,5-bisphosphate + CO2 + H2O => 2 3-phospho-D-glycerate + 2 H+ (EC 4.1.1.39; RIBULOSE-BISPHOSPHATE-CARBOXYLASE-RXN)
   enzyme: ribulose bisphosphate carboxylase, encoded by DRNTG_10760, DRNTG_12906, DRNTG_12907, DRNTG_15907
11. 3-phospho-D-glycerate + ATP <=> 3-phospho-D-glyceroyl phosphate + ADP (EC 2.7.2.3; PHOSGLYPHOS-RXN)
   enzyme: phosphoglycerate kinase, encoded by DRNTG_14015, DRNTG_26120, DRNTG_29579, DRNTG_29580, DRNTG_30130
12. 3-phospho-D-glyceroyl phosphate + NADPH + H+ => D-glyceraldehyde 3-phosphate + phosphate + NADP+ (EC 1.2.1.13; 1.2.1.13-RXN)
   enzyme: glyceraldehyde-3-phosphate dehydrogenase, encoded by DRNTG_18518, DRNTG_13372, DRNTG_14901, DRNTG_17015, DRNTG_01529, DRNTG_02346, DRNTG_27637, DRNTG_22131, DRNTG_07678
13. D-glyceraldehyde 3-phosphate <=> glycerone phosphate (EC 5.3.1.1; TRIOSEPISOMERIZATION-RXN)
   enzyme: triose-phosphate isomerase, encoded by DRNTG_19004, DRNTG_19374, DRNTG_15641, DRNTG_16196, DRNTG_01582, DRNTG_01583, DRNTG_01873, DRNTG_02050, DRNTG_02642, DRNTG_03134, DRNTG_28747, DRNTG_30962
14. D-sedoheptulose 1,7-bisphosphate <=> glycerone phosphate + D-erythrose 4-phosphate (EC 4.1.2.13; SEDOBISALDOL-RXN)
   no enzyme is linked to this step in the database
15. H2O + D-sedoheptulose 1,7-bisphosphate => D-sedoheptulose 7-phosphate + phosphate (EC 3.1.3.37; SEDOHEPTULOSE-BISPHOSPHATASE-RXN)
   enzyme: sedoheptulose bisphosphatase, encoded by DRNTG_21755
16. D-sedoheptulose 7-phosphate + D-glyceraldehyde 3-phosphate <=> D-ribose 5-phosphate + D-xylulose 5-phosphate (EC 2.2.1.1; 1TRANSKETO-RXN)
   enzyme: transketolase, encoded by DRNTG_23059, DRNTG_23060, DRNTG_10568, DRNTG_13552, DRNTG_18045, DRNTG_25504, DRNTG_29705, DRNTG_29706, DRNTG_29707
17. D-ribose 5-phosphate <=> D-ribulose 5-phosphate (EC 5.3.1.6; RIB5PISOM-RXN)
   enzyme: ribose-5-phosphate isomerase, encoded by DRNTG_11568, DRNTG_00313, DRNTG_15615, DRNTG_15616, DRNTG_05375, DRNTG_29634

Genes (105): DRNTG_09492, DRNTG_33944, DRNTG_11369, DRNTG_35153, DRNTG_23704, DRNTG_23970, DRNTG_14097, DRNTG_14098, DRNTG_14426, DRNTG_14447, DRNTG_19711, DRNTG_14607, DRNTG_24709, matK, DRNTG_25254, DRNTG_25255, DRNTG_03877, psbB, DRNTG_27499, DRNTG_27688, DRNTG_27689, psbD, DRNTG_06982, DRNTG_28238, DRNTG_30383, DRNTG_30634, DRNTG_22601, DRNTG_18307, DRNTG_16518, DRNTG_25988, petN, DRNTG_08665, DRNTG_32916, DRNTG_19191, DRNTG_35097, DRNTG_02202, DRNTG_02682, DRNTG_27158, DRNTG_05705, DRNTG_06258, DRNTG_00296, DRNTG_15450, DRNTG_02085, DRNTG_02086, DRNTG_02089, DRNTG_02090, DRNTG_26660, DRNTG_26661, DRNTG_29622, DRNTG_22114, DRNTG_18299, DRNTG_18049, DRNTG_29357, DRNTG_08301, DRNTG_23059, DRNTG_23060, DRNTG_10568, DRNTG_13552, DRNTG_18045, DRNTG_25504, DRNTG_29705, DRNTG_29706, DRNTG_29707, DRNTG_14674, DRNTG_14675, DRNTG_14676, DRNTG_27390, DRNTG_31480, DRNTG_10760, DRNTG_12906, DRNTG_12907, DRNTG_15907, DRNTG_14015, DRNTG_26120, DRNTG_29579, DRNTG_29580, DRNTG_30130, DRNTG_18518, DRNTG_13372, DRNTG_14901, DRNTG_17015, DRNTG_01529, DRNTG_02346, DRNTG_27637, DRNTG_22131, DRNTG_07678, DRNTG_19004, DRNTG_19374, DRNTG_15641, DRNTG_16196, DRNTG_01582, DRNTG_01583, DRNTG_01873, DRNTG_02050, DRNTG_02642, DRNTG_03134, DRNTG_28747, DRNTG_30962, DRNTG_21755, DRNTG_11568, DRNTG_00313, DRNTG_15615, DRNTG_15616, DRNTG_05375, DRNTG_29634

Identifier: PHOTOALL-PWY
Synonyms: C3 photosynthesis
Pathway class: Photosynthesis
Sub-pathways: Calvin-Benson-Bassham cycle; photosynthesis light reactions
Linked pathways: CO2 -> CO2 input
Expected taxonomic range: Glaucocystophyceae; Haptophyceae; Rhizaria; stramenopiles; Cryptophyta; Euglenozoa; Rhodophyta; Cyanobacteriota; Viridiplantae

Summary (from the reference record of this pathway):
Photosynthesis is a process in which energy from sunlight is harvested and used to fix CO2 into carbohydrates. Photosynthesis occurrs in bacteria, algae, phytoplankton and higher plants. During photosynthesis the solar energy is trapped by light-harvesting complexes, and used to split a donor molecule, generating high potential electrons that are channeled to NADP+, forming NADPH, which can be used to reduce CO2.

In oxygenic photosynthesis the donor molecule is water, resulting in the release of molecular dioxygen. Some bacteria perform anoxygenic photosynthesis, in which different donor molecules are used for production of high potential electrons. An example are phototrophic sufur bacteria, which use sulfide, releasing molecular sulfur as a by-product.

Photosynthesis is divided into two general subprocesses: the "light reactions" and the "dark reactions". The light reactions comprise the trapping of sunlight, the production of NADPH and ATP, and the release of molecular dioxygen (see photosynthesis light reactions).

The dark reactions, better known as the Calvin-Benson-Bassham cycle, comprise of the use of NADPH and ATP to fix CO2 and produce carbohydrates.
